Target: Ninj2
Organism: Mus musculus (translated from human by orthology)
Identifier: Q9JL89
Protein name: Ninjurin-2

Regulation collected from pathway and interaction resources:
- Ar (Androgen receptor) regulates transcription of Ninj2 [HTRIdb; PMID 20610535]
- Foxp3 (Forkhead box protein P3) regulates transcription of Ninj2 [HTRIdb; PMID 20554955]